A KEGG organism pathway
Organism: Candidatus Mycobacterium methanotrophicum (Prokaryotes > Bacteria > Actinomycetota > Mycobacterium)
The steps and any description are KEGG's general ones. This genome's genes are matched to them by orthology.
Only part of this genome's gene assignments is listed here.

## Reactions
Propenoyl-CoA <=> 3-Hydroxypropionyl-CoA. 3-Hydroxypropionyl-CoA <=> Propenoyl-CoA + H2O (R03045, EC 4.2.1.17). Catalysed by enoyl-CoA hydratase: M5I08_20710; 3-hydroxyacyl-CoA dehydrogenase / enoyl-CoA hydratase / 3-hydroxybutyryl-CoA epimerase: M5I08_02080.
3-Oxopropanoate => Acetyl-CoA. 3-Oxopropanoate + CoA + NAD+ <=> Acetyl-CoA + CO2 + NADH + H+ (R00705, EC 1.2.1.18, 1.2.1.27). Catalysed by malonate-semialdehyde dehydrogenase (acetylating) / methylmalonate-semialdehyde dehydrogenase: M5I08_04045.
3-Oxopropanoate => Acetyl-CoA. 3-Oxopropanoate + CoA + NADP+ <=> Acetyl-CoA + CO2 + NADPH + H+ (R00706, EC 1.2.1.18). Catalysed by malonate-semialdehyde dehydrogenase (acetylating) / methylmalonate-semialdehyde dehydrogenase: M5I08_04045.
beta-Alanine <=> 3-Oxopropanoate. beta-Alanine + 2-Oxoglutarate <=> 3-Oxopropanoate + L-Glutamate (R00908, EC 2.6.1.19). Catalysed by 4-aminobutyrate aminotransferase / (S)-3-amino-2-methylpropionate transaminase / 5-aminovalerate transaminase: gabT (M5I08_17630).
beta-Alanine => Pantothenate. ATP + (R)-Pantoate + beta-Alanine <=> AMP + Diphosphate + Pantothenate (R02473, EC 6.3.2.1). Catalysed by pantoate--beta-alanine ligase: panC (M5I08_21710).

Name of this pathway: beta-Alanine metabolism - Candidatus Mycobacterium methanotrophicum
KEGG pathway mmeh00410
Class: Metabolism > Metabolism of other amino acids
